DNA damage response > homologous recombination repair (HR) > DNA resection MRE11-RAD50-NBS1 (MRN) complex > component MRE11
Brachypodium distachyon, MapMan bin assignment (PLAZA 5.0)

Identifier: 14.3.3.1
Parent bin: DNA damage response > homologous recombination repair (HR) > DNA resection MRE11-RAD50-NBS1 (MRN) complex

Genes assigned to this bin (2):
- LOC100831252 (double-strand break repair protein MRE11)
- LOC100839664 (double-strand break repair protein MRE11)
